Organism: Triticum dicoccoides
Source: MapMan bin assignment (PLAZA 5.0)

Genes assigned to this bin (4):
TRIDC6BG026350 TRIDC6AG020380 LOC119318594 TRIDC6BG069940

MapMan bin: Protein homeostasis > ubiquitin-proteasome system > ubiquitin-fold protein deconjugation > ubiquitin deconjugation > UCH deubiquitinase activities > deubiquitinase (UCH1/2)
Identifier: 19.2.3.1.3.1
Parent bin: Protein homeostasis > ubiquitin-proteasome system > ubiquitin-fold protein deconjugation > ubiquitin deconjugation > UCH deubiquitinase activities
